Pyridoxal 5'-phosphate biosynthesis in Virgisporangium aurantiacum

Class: Cofactor biosynthesis. Proteins placed by automatic annotation (unreviewed entries).

Member: pyridoxal 5'-phosphate synthase (glutamine hydrolyzing) (EC 4.3.3.6). Genes: pdxS (Vau01_057390, A0A8J3ZBH3)
  aldehydo-D-ribose 5-phosphate + D-glyceraldehyde 3-phosphate + L-glutamine = pyridoxal 5'-phosphate + L-glutamate + phosphate + 3 H2O + H(+) [RHEA:31507]
Member: pyridoxal 5'-phosphate synthase (glutamine hydrolyzing) (EC 4.3.3.6); glutaminase (EC 3.5.1.2). Genes: pdxT (Vau01_057380, A0A8J3Z897)
  aldehydo-D-ribose 5-phosphate + D-glyceraldehyde 3-phosphate + L-glutamine = pyridoxal 5'-phosphate + L-glutamate + phosphate + 3 H2O + H(+) [RHEA:31507]
  L-glutamine + H2O = L-glutamate + NH4(+) [RHEA:15889]
